Lysine biosynthesis in Marinobacterium profundum PAMC 27536
Subsystem of EMBL GEMs Marinobacterium profundum PAMC 27536, a genome-scale metabolic model of Marinobacterium profundum PAMC 27536. It holds 3 reactions and 2 genes.
The model file names no subsystems; reactions are grouped by the subsystem or pathway that their identifiers have in BiGG, VMH, KEGG or MetaCyc, so a group may be only a fragment of its pathway.

1. L-2,3,4,5-tetrahydrodipicolinate N2-acetyltransferase, EC 2.3.1.89
   Acetyl-CoA + H2O + 2,3,4,5-Tetrahydrodipicolinate => CoA + N-Acetyl-L-2-amino-6-oxopimelate  (cytosol)
   Genes: WP_067287455.1

2. E N-acetyl-L,L-diaminopimelate aminotransferase, EC 2.6.1.-
   L-Glutamate + N-Acetyl-L-2-amino-6-oxopimelate <=> 2-Oxoglutarate + N6-Acetyl-LL-2,6-diaminoheptanedioate  (cytosol)
   Genes: WP_067298605.1

3. N-acetyl-L,L-diaminopimelate deacetylase, EC 3.5.1.47
   H2O + N6-Acetyl-LL-2,6-diaminoheptanedioate <=> LL-2,6-Diaminoheptanedioate + Acetate  (cytosol)

Genes: WP_067298605.1, WP_067287455.1